Chlorophyll biosynthesis in Gossypium mustelinum

Class: Porphyrin-containing compound metabolism. Proteins placed by automatic annotation (unreviewed entries).

Member: protochlorophyllide reductase (EC 1.3.1.33). Genes: E1A91_D13G174300v1 (A0A5D2S4S4), E1A91_D05G409700v1 (A0A5D2V6Y4), E1A91_D04G169100v1 (A0A5D2VEV4), E1A91_A04G033700v1 (A0A5D2ZLM3), E1A91_A04G134500v1 (A0A5D2ZQL6)
  chlorophyllide a + NADP(+) = protochlorophyllide a + NADPH + H(+) [RHEA:11132]
Member: magnesium chelatase (EC 6.6.1.1). Genes: E1A91_D10G035300v1 (A0A5D2T548), E1A91_D08G015500v1 (A0A5D2TTB1), E1A91_D06G246700v1 (A0A5D2US40), E1A91_A10G033700v1 (A0A5D2XGM8), E1A91_A08G015700v1 (A0A5D2Y3S6), E1A91_A06G220200v1 (A0A5D2YYX3)
  protoporphyrin IX + Mg(2+) + ATP + H2O = Mg-protoporphyrin IX + ADP + phosphate + 3 H(+) [RHEA:13961]
Member: glutamate-1-semialdehyde 2,1-aminomutase (EC 5.4.3.8). Genes: E1A91_D07G057100v1 (A0A5D2U4C4), E1A91_D03G128600v1 (A0A5D2VMF4), E1A91_A07G055000v1 (A0A5D2YHI0), E1A91_A03G069700v1 (A0A5D2ZVE9)
  (S)-4-amino-5-oxopentanoate = 5-aminolevulinate [RHEA:14265]
Member: isopentenyl-diphosphate Delta-isomerase (EC 5.3.3.2). Genes: E1A91_D08G274200v1 (A0A5D2U394), E1A91_A08G252000v1 (A0A5D2YEB9)
  isopentenyl diphosphate = dimethylallyl diphosphate [RHEA:23284]
Member: magnesium-protoporphyrin IX monomethyl ester (oxidative) cyclase (EC 1.14.13.81). Genes: E1A91_D01G225900v1 (A0A5D2WAG7), E1A91_A01G208200v1 (A0A5D3AJ83)
  Mg-protoporphyrin IX 13-monomethyl ester + 3 NADPH + 3 O2 + 2 H(+) = 3,8-divinyl protochlorophyllide a + 3 NADP(+) + 5 H2O [RHEA:33235]
Member: 3,8-divinyl protochlorophyllide a 8-vinyl-reductase (NADPH) (EC 1.3.1.75). Genes: E1A91_A10G113400v1 (A0A5D2XKD0)
  protochlorophyllide a + NADP(+) = 3,8-divinyl protochlorophyllide a + NADPH + H(+) [RHEA:48884]
Other members. Genes: E1A91_D10G189600v1 (A0A5D2T8M2), E1A91_A13G166500v1 (A0A5D2WJG0)
